Protoheme biosynthesis in Marinobacter halophilus

Class: Porphyrin-containing compound metabolism. Proteins placed by automatic annotation (unreviewed entries).

Sub-pathway: protoheme from protoporphyrin-IX
Step 1 of 1: protoporphyrin ferrochelatase (EC 4.98.1.1); coproporphyrin ferrochelatase (EC 4.99.1.9). Genes: hemH (C7H08_14645, A0A2T1K8A2)
  heme b + 2 H(+) = protoporphyrin IX + Fe(2+) [RHEA:22584]
  Fe-coproporphyrin III + 2 H(+) = coproporphyrin III + Fe(2+) [RHEA:49572]

Not placed at a step:
Other members. Genes: C7H08_02165 (A0A2T1KJJ9)
